Organism: Isoalcanivorax pacificus W11-5, genome GCF_000299335.2 (Gammaproteobacteria); 2 of 2 orthologous groups of one pathway present.

- AceA, Isocitrate lyase (COG2224; EC 4.1.3.1): S7S_RS16925 (WP_008733036.1, 533 aa)
  D-threo-isocitrate = glyoxylate + succinate
- AceB, Malate synthase (COG2225; EC 2.3.3.9): S7S_RS08885 (WP_008737615.1, 723 aa)
  glyoxylate + acetyl-CoA + H2O = (S)-malate + CoA + H(+)

Pathway or system: TCA cycle, glyoxylate bypass.
